A KEGG organism pathway
Organism: Sorghum bicolor (sorghum) (Eukaryotes > Plants > Monocots > Grass family)
The steps and any description are KEGG's general ones. This genome's genes are matched to them by orthology.

Reaction sequence 1 (genes listed for only part of it):
1) Campesterol => 22alpha-Hydroxy-campesterol. Campesterol + Oxygen + [Reduced NADPH---hemoprotein reductase] <=> 22alpha-Hydroxy-campesterol + [Oxidized NADPH---hemoprotein reductase] + H2O (R07445, EC 1.14.14.178). Catalysed by steroid 22S-hydroxylase: 8056846; steroid 22S-hydroxylase: 8055423, 8058684.
2) 22alpha-Hydroxy-campesterol => (22S)-22-Hydroxycampest-4-en-3-one. 22alpha-Hydroxy-campesterol + [Reduced NADPH---hemoprotein reductase] + Oxygen <=> (22S)-22-Hydroxycampest-4-en-3-one + [Oxidized NADPH---hemoprotein reductase] + 2 H2O (R07446, EC 1.14.19.79). Catalysed by 3beta,22alpha-dihydroxysteroid 3-dehydrogenase: 8085636.
3) (22S)-22-Hydroxycampest-4-en-3-one => 22alpha-Hydroxy-5alpha-campestan-3-one. (22S)-22-Hydroxycampest-4-en-3-one + NADPH + H+ <=> 22alpha-Hydroxy-5alpha-campestan-3-one + NADP+ (R07447, EC 1.3.1.22). Catalysed by steroid 5-alpha-reductase: 8058917.
4) 22alpha-Hydroxy-5alpha-campestan-3-one => 3-Dehydro-6-deoxoteasterone. Reaction R07791. No gene is listed for this step.
5) 3-Dehydro-6-deoxoteasterone <=> 6-Deoxotyphasterol. Reaction R07473. No gene is listed for this step.
6) 6-Deoxotyphasterol => 6-Deoxocastasterone. 6-Deoxotyphasterol + NADPH + H+ + Oxygen <=> 6-Deoxocastasterone + NADP+ + H2O (R07474, EC 1.14.-.-). Catalysed by typhasterol/6-deoxotyphasterol 2alpha-hydroxylase: 8062746, 8062747, 8080997, 8083501.
7) 6-Deoxocastasterone => 6alpha-Hydroxycastasterone. 6-Deoxocastasterone + Oxygen + [Reduced NADPH---hemoprotein reductase] <=> 6alpha-Hydroxycastasterone + H2O + [Oxidized NADPH---hemoprotein reductase] (R07450, EC 1.14.14.179). Catalysed by brassinosteroid 6-oxygenase: 8062533.
8) 6alpha-Hydroxycastasterone => Castasterone. 6alpha-Hydroxycastasterone + Oxygen + [Reduced NADPH---hemoprotein reductase] <=> Castasterone + 2 H2O + [Oxidized NADPH---hemoprotein reductase] (R07451, EC 1.14.14.179). Catalysed by brassinosteroid 6-oxygenase: 8062533.

Further reactions:
* Campest-4-en-3-one => 5alpha-Campestan-3-one. Campest-4-en-3-one + NADPH + H+ <=> 5alpha-Campestan-3-one + NADP+ (R07429, EC 1.3.1.22). Catalysed by steroid 5-alpha-reductase: 8058917.
* 5alpha-Campestan-3-one => 22alpha-Hydroxy-5alpha-campestan-3-one. 5alpha-Campestan-3-one + Oxygen + [Reduced NADPH---hemoprotein reductase] <=> 22alpha-Hydroxy-5alpha-campestan-3-one + [Oxidized NADPH---hemoprotein reductase] + H2O (R07453, EC 1.14.14.178). Catalysed by steroid 22S-hydroxylase: 8056846; steroid 22S-hydroxylase: 8055423, 8058684.
* 6-Deoxoteasterone <=> 3-Dehydro-6-deoxoteasterone (R07449, EC 1.14.-.-). Catalysed by steroid 3-oxidase: 8055723, 8082830.
* 3-Dehydro-6-deoxoteasterone => 3-Dehydroteasterone. 3-Dehydro-6-deoxoteasterone + 2 Oxygen + 2 [Reduced NADPH---hemoprotein reductase] <=> 3-Dehydroteasterone + 3 H2O + 2 [Oxidized NADPH---hemoprotein reductase] (R07457, EC 1.14.14.179). Catalysed by brassinosteroid 6-oxygenase: 8062533.
* Typhasterol => Castasterone. Typhasterol + NADPH + H+ + Oxygen <=> Castasterone + NADP+ + H2O (R07470, EC 1.14.-.-). Catalysed by typhasterol/6-deoxotyphasterol 2alpha-hydroxylase: 8062746, 8062747, 8080997, 8083501.
* Brassinolide <=> 26-Hydroxybrassinolide (R09762, EC 1.14.-.-). Catalysed by PHYB activation tagged suppressor 1: 8065062, 8071661, 8073121, 8078799.
* Castasterone <=> 26-Hydroxycastasterone (R09761, EC 1.14.-.-). Catalysed by PHYB activation tagged suppressor 1: 8065062, 8071661, 8073121, 8078799.
* 6-Deoxoteasterone => Teasterone. 6-Deoxoteasterone + 2 Oxygen + 2 [Reduced NADPH---hemoprotein reductase] <=> Teasterone + 3 H2O + 2 [Oxidized NADPH---hemoprotein reductase] (R07455, EC 1.14.14.179). Catalysed by brassinosteroid 6-oxygenase: 8062533.
* Teasterone <=> 3-Dehydroteasterone (R07444, EC 1.14.-.-). Catalysed by steroid 3-oxidase: 8055723, 8082830.
* 6-Deoxoteasterone <=> 3-Dehydro-6-deoxoteasterone. 6-Deoxoteasterone + [Reduced NADPH---hemoprotein reductase] + Oxygen <=> 3-Dehydro-6-deoxoteasterone + [Oxidized NADPH---hemoprotein reductase] + 2 H2O (R12965, EC 1.14.19.79). Catalysed by 3beta,22alpha-dihydroxysteroid 3-dehydrogenase: 8085636.
* 6-Deoxotyphasterol => Typhasterol. 6-Deoxotyphasterol + 2 Oxygen + 2 [Reduced NADPH---hemoprotein reductase] <=> Typhasterol + 3 H2O + 2 [Oxidized NADPH---hemoprotein reductase] (R07458, EC 1.14.14.179). Catalysed by brassinosteroid 6-oxygenase: 8062533.
* Campestanol => 6-Deoxocathasterone. Campestanol + Oxygen + [Reduced NADPH---hemoprotein reductase] <=> 6-Deoxocathasterone + [Oxidized NADPH---hemoprotein reductase] + H2O (R07454, EC 1.14.14.178). Catalysed by steroid 22S-hydroxylase: 8056846; steroid 22S-hydroxylase: 8055423, 8058684.
* 6-Oxocampestanol => Cathasterone. 6-Oxocampestanol + Oxygen + NADPH <=> Cathasterone + NADP+ + H2O (R07430, EC 1.14.13.-). Catalysed by steroid 22S-hydroxylase: 8056846.
* Campest-4-en-3-one => (22S)-22-Hydroxycampest-4-en-3-one. Campest-4-en-3-one + Oxygen + [Reduced NADPH---hemoprotein reductase] <=> (22S)-22-Hydroxycampest-4-en-3-one + [Oxidized NADPH---hemoprotein reductase] + H2O (R07452, EC 1.14.14.178). Catalysed by steroid 22S-hydroxylase: 8056846; steroid 22S-hydroxylase: 8055423, 8058684.

This pathway is Brassinosteroid biosynthesis - Sorghum bicolor (sorghum).
KEGG pathway sbi00905
Class: Metabolism > Metabolism of terpenoids and polyketides
